One subsystem of EMBL GEMs Brevundimonas aveniformis DSM 17977, a genome-scale metabolic model of Brevundimonas aveniformis DSM 17977: 6 reactions and 7 genes.
The model file names no subsystems; reactions are grouped by the subsystem or pathway that their identifiers have in BiGG, VMH, KEGG or MetaCyc, so a group may be only a fragment of its pathway.

- Isocitrate => Glyoxylate + Succinate in the cytosol. Isocitrate lyase (EC 4.1.3.1), encoded by WP_029086415.1.
- Acetyl-CoA + Glyoxylate + H2O => Coenzyme A + H+ + L-Malate in the cytosol. Malate synthase (EC 2.3.3.9), encoded by WP_029086417.1.
- L-Malate + Nicotinamide adenine dinucleotide phosphate => CO2 + Nicotinamide adenine dinucleotide phosphate - reduced + Pyruvate in the cytosol. Malic enzyme (NADP) (EC 1.1.1.40), encoded by WP_029086386.1.
- H2O + Diphosphate => H+ + 2 Phosphate in the cytosol. Inorganic diphosphatase (EC 3.6.1.1), encoded by WP_029086143.1 or WP_029087158.1 or WP_029087777.1.
- H2O + Inorganic triphosphate => H+ + Phosphate + Diphosphate in the cytosol. Inorganic triphosphatase (EC 3.6.1.25), encoded by WP_029087158.1 or WP_029087777.1.
- ATP + Oxaloacetate => ADP + CO2 + Phosphoenolpyruvate in the cytosol. Phosphoenolpyruvate carboxykinase (EC 4.1.1.49), encoded by WP_029085720.1.

Genes: WP_029086415.1, WP_029086417.1, WP_029086386.1, WP_029086143.1, WP_029087158.1, WP_029087777.1, WP_029085720.1

Subsystem: Anaplerotic Reactions